Organism: Paremcibacter congregatus. Proteins placed by automatic annotation (unreviewed entries).

Member: UDP-glucose 4-epimerase (EC 5.1.3.2). Genes: galE (CRD36_17755, A0A2G4YM48)
  UDP-alpha-D-glucose = UDP-alpha-D-galactose [RHEA:22168]

Pathway: galactose metabolism (carbohydrate metabolism) in Paremcibacter congregatus.
